Regulon: Araha.1578s0007 targets
Species: Arabidopsis halleri
Database: PlantRegMap
Method: promoter scan with the factor's binding motif, no further support

Genes with the motif in their promoter (726):
Araha.10082s0002, Araha.8760s0001, Araha.2506s0008, Araha.56499s0002, Araha.8755s0006, Araha.4687s0002, Araha.1612s0032, Araha.13138s0004, Araha.16492s0003, Araha.18948s0003, Araha.6841s0002, Araha.9394s0005, Araha.2506s0010, Araha.21147s0012, Araha.22789s0002, Araha.7406s0002, Araha.30177s0014, Araha.36951s0001, Araha.25395s0001, Araha.59871s0002, Araha.35000s0002, Araha.9571s0002, Araha.22099s0002, Araha.9941s0006, Araha.25299s0005,
Araha.3285s0002, Araha.4260s0007, Araha.20637s0001, Araha.16433s0002, Araha.12428s0006, Araha.1101s0005, Araha.11949s0003, Araha.37337s0003, Araha.26225s0001, Araha.11756s0293, Araha.3182s0004, Araha.7381s0008, Araha.58825s0001, Araha.37560s0004, Araha.31037s0001, Araha.11126s0017, Araha.6837s0002, Araha.13291s0004, Araha.24158s0011, Araha.20256s0002, Araha.6365s0007, Araha.4262s0008, Araha.0246s0005, Araha.7575s0005, Araha.65309s0001,
Araha.38071s0001, Araha.39953s0001, Araha.18217s0003, Araha.24867s0005, Araha.8705s0004, Araha.12066s0001, Araha.1350s0001, Araha.4462s0001, Araha.1426s0002, Araha.8755s0009, Araha.11756s0175, Araha.7955s0007, Araha.1329s0001, Araha.13048s0009, Araha.7517s0017, Araha.0132s0001, Araha.32630s0001, Araha.16488s0011, Araha.15242s0002, Araha.10564s0006, Araha.10037s0003, Araha.23420s0004, Araha.17006s0009, Araha.1787s0002, Araha.5506s0006,
Araha.0298s0001, Araha.33728s0004, Araha.2816s0009, Araha.32690s0003, Araha.5597s0006, Araha.13537s0001, Araha.15276s0002, Araha.3842s0008, Araha.5499s0001, Araha.1545s0012, Araha.15314s0002, Araha.2211s0002, Araha.16804s0020, Araha.7254s0007, Araha.7109s0010, Araha.6022s0005, Araha.27810s0004, Araha.9875s0002, Araha.31929s0003, Araha.38915s0003, Araha.25099s0009, Araha.6729s0009, Araha.2210s0003, Araha.31300s0001, Araha.6662s0004,
Araha.9960s0001, Araha.45936s0001, Araha.0620s0007, Araha.2561s0013, Araha.10463s0003, Araha.2912s0006, Araha.42842s0003, Araha.14227s0004, Araha.4203s0003, Araha.2370s0001, Araha.16649s0003, Araha.7513s0005, Araha.31974s0002, Araha.1887s0001, Araha.2584s0005, Araha.43530s0001, Araha.6800s0002, Araha.3365s0019, Araha.62169s0001, Araha.7767s0016, Araha.15429s0005, Araha.2699s0009, Araha.24867s0010, Araha.8678s0012, Araha.19152s0002,
Araha.24034s0001, Araha.17508s0003, Araha.29546s0007, Araha.5092s0013, Araha.3182s0014, Araha.10219s0006, Araha.11503s0001, Araha.2817s0007, Araha.12073s0002, Araha.18268s0002, Araha.19415s0003, Araha.0620s0012, Araha.39095s0001, Araha.38372s0006, Araha.1602s0002, Araha.43278s0001, Araha.27935s0004, Araha.10429s0002, Araha.3868s0004, Araha.18459s0003, Araha.8335s0005, Araha.2637s0001, Araha.43567s0002, Araha.34447s0002, Araha.15925s0001,
Araha.1610s0028, Araha.3696s0025, Araha.4512s0001, Araha.1272s0008, Araha.20800s0004, Araha.7575s0004, Araha.23368s0018, Araha.3403s0011, Araha.6790s0005, Araha.49363s0002, Araha.21110s0003, Araha.0740s0008, Araha.5714s0002, Araha.3403s0038, Araha.14473s0003, Araha.3112s0004, Araha.33615s0002, Araha.0398s0002, Araha.25503s0003, Araha.3038s0003, Araha.5909s0001, Araha.5506s0007, Araha.18319s0002, Araha.54296s0001, Araha.11630s0006,
Araha.12445s0005, Araha.0034s0005, Araha.2866s0010, Araha.2832s0003, Araha.13920s0003, Araha.27603s0002, Araha.2474s0015, Araha.3772s0005, Araha.4629s0009, Araha.10308s0004, Araha.14227s0012, Araha.23024s0001, Araha.16153s0003, Araha.19157s0005, Araha.24257s0007, Araha.22316s0002, Araha.7389s0011, Araha.8220s0005, Araha.12520s0008, Araha.8401s0002, Araha.55559s0002, Araha.0361s0008, Araha.4229s0002, Araha.26860s0002, Araha.8367s0003,
Araha.10139s0002, Araha.13516s0016, Araha.13259s0002, Araha.18528s0006, Araha.2292s0003, Araha.3365s0003, Araha.19466s0001, Araha.0439s0001, Araha.4706s0008, Araha.1854s0008, Araha.14782s0004, Araha.18948s0002, Araha.14084s0003, Araha.33728s0003, Araha.15990s0005, Araha.8689s0004, Araha.12210s0009, Araha.56808s0001, Araha.1871s0002, Araha.20713s0005, Araha.17932s0001, Araha.11287s0005, Araha.3284s0029, Araha.34789s0007, Araha.3403s0014,
Araha.16804s0021, Araha.40753s0001, Araha.5854s0001, Araha.22650s0004, Araha.12824s0008, Araha.16153s0004, Araha.5588s0004, Araha.2210s0004, Araha.11126s0007, Araha.14319s0014, Araha.23810s0009, Araha.10723s0001, Araha.8755s0010, Araha.43914s0002, Araha.4584s0003, Araha.5366s0003, Araha.63232s0001, Araha.4996s0010, Araha.10736s0007, Araha.1787s0005, Araha.26234s0002, Araha.1971s0004, Araha.4955s0001, Araha.6257s0010, Araha.22235s0002,
Araha.30457s0001, Araha.3403s0018, Araha.4252s0002, Araha.3284s0011, Araha.3950s0006, Araha.7904s0014, Araha.5777s0001, Araha.13755s0005, Araha.1647s0002, Araha.58748s0001, Araha.2597s0023, Araha.1822s0003, Araha.9917s0003, Araha.6817s0003, Araha.18217s0002, Araha.11756s0329, Araha.0138s0016, Araha.8148s0002, Araha.22316s0003, Araha.3331s0003, Araha.0393s0001, Araha.23368s0026, Araha.10914s0001, Araha.4504s0005, Araha.9281s0004,
Araha.21478s0010, Araha.53095s0002, Araha.13466s0001, Araha.0971s0020, Araha.8356s0003, Araha.1542s0005, Araha.17479s0004, Araha.21283s0005, Araha.6740s0014, Araha.1623s0006, Araha.12133s0012, Araha.1505s0001, Araha.0642s0002, Araha.53685s0001, Araha.16452s0004, Araha.51292s0001, Araha.25299s0008, Araha.0709s0006, Araha.9764s0008, Araha.30867s0004, Araha.5102s0010, Araha.13692s0022, Araha.0111s0003, Araha.22442s0002, Araha.25874s0006,
Araha.68467s0004, Araha.24337s0008, Araha.12575s0001, Araha.24789s0001, Araha.18658s0007, Araha.6538s0014, Araha.10795s0001, Araha.5365s0001, Araha.3642s0002, Araha.7904s0013, Araha.12632s0004, Araha.2732s0001, Araha.39975s0003, Araha.1122s0012, Araha.2867s0002, Araha.8077s0002, Araha.2210s0014, Araha.3090s0001, Araha.4629s0018, Araha.2597s0012, Araha.11756s0070, Araha.11952s0001, Araha.29410s0001, Araha.1421s0006, Araha.8335s0003,
Araha.51079s0001, Araha.3403s0035, Araha.29752s0003, Araha.8306s0001, Araha.43003s0001, Araha.14088s0003, Araha.7381s0007, Araha.9474s0009, Araha.16916s0003, Araha.20460s0002, Araha.30656s0002, Araha.17932s0004, Araha.18394s0001, Araha.52807s0001, Araha.7406s0005, Araha.8309s0003, Araha.4189s0002, Araha.5485s0008, Araha.25074s0001, Araha.12364s0003, Araha.18332s0001, Araha.3152s0003, Araha.12544s0006, Araha.32690s0004, Araha.13924s0005,
Araha.14430s0001, Araha.4940s0016, Araha.23752s0002, Araha.15624s0005, Araha.30043s0006, Araha.1084s0015, Araha.65210s0001, Araha.6152s0004, Araha.23747s0002, Araha.8689s0022, Araha.25131s0001, Araha.29337s0001, Araha.24158s0010, Araha.40156s0001, Araha.3358s0002, Araha.0650s0001, Araha.4194s0002, Araha.5953s0007, Araha.5102s0008, Araha.30893s0007, Araha.49711s0001, Araha.4080s0005, Araha.13651s0003, Araha.37537s0003, Araha.11372s0010,
Araha.2214s0010, Araha.5348s0009, Araha.9459s0001, Araha.3018s0002, Araha.2653s0001, Araha.13660s0008, Araha.23334s0007, Araha.5715s0008, Araha.0795s0002, Araha.6436s0002, Araha.4857s0002, Araha.2474s0016, Araha.13924s0008, Araha.7767s0005, Araha.8372s0003, Araha.1623s0012, Araha.5833s0001, Araha.24867s0019, Araha.3323s0008, Araha.1906s0019, Araha.40035s0004, Araha.36297s0003, Araha.0937s0003, Araha.11107s0007, Araha.25074s0002,
Araha.3696s0023, Araha.2452s0006, Araha.6824s0004, Araha.13178s0005, Araha.3696s0024, Araha.2687s0003, Araha.28422s0002, Araha.16776s0003, Araha.14524s0002, Araha.4507s0021, Araha.39992s0001, Araha.3152s0002, Araha.1197s0008, Araha.54553s0001, Araha.0129s0003, Araha.37537s0002, Araha.21478s0004, Araha.19466s0006, Araha.5366s0015, Araha.17510s0006, Araha.1407s0028, Araha.28640s0001, Araha.2506s0007, Araha.6538s0009, Araha.7575s0003,
Araha.7206s0009, Araha.6022s0015, Araha.7400s0001, Araha.33985s0002, Araha.38602s0003, Araha.11107s0003, Araha.17019s0001, Araha.2549s0011, Araha.2310s0007, Araha.25275s0001, Araha.3845s0007, Araha.0386s0006, Araha.12619s0006, Araha.12605s0015, Araha.7050s0010, Araha.0214s0004, Araha.2867s0006, Araha.37862s0001, Araha.3236s0003, Araha.15870s0002, Araha.14249s0003, Araha.28107s0001, Araha.24719s0002, Araha.3365s0022, Araha.1895s0001,
Araha.1407s0021, Araha.17616s0001, Araha.21880s0001, Araha.32638s0002, Araha.4229s0017, Araha.3226s0007, Araha.24127s0005, Araha.18704s0002, Araha.4847s0007, Araha.1138s0018, Araha.0765s0009, Araha.17006s0011, Araha.9941s0002, Araha.6120s0007, Araha.19157s0006, Araha.0769s0005, Araha.24127s0006, Araha.34789s0003, Araha.37046s0001, Araha.13228s0002, Araha.0138s0033, Araha.12053s0016, Araha.4235s0016, Araha.5259s0005, Araha.19845s0011,
Araha.22349s0006, Araha.34438s0002, Araha.1906s0006, Araha.17647s0002, Araha.5366s0014, Araha.3112s0005, Araha.51079s0002, Araha.0425s0019, Araha.28036s0005, Araha.11756s0374, Araha.7389s0010, Araha.6174s0017, Araha.12720s0003, Araha.2769s0003, Araha.1329s0015, Araha.38372s0005, Araha.23567s0005, Araha.1057s0004, Araha.27538s0001, Araha.13360s0009, Araha.1906s0020, Araha.4229s0003, Araha.2816s0006, Araha.3224s0007, Araha.29078s0002,
Araha.9852s0003, Araha.29475s0004, Araha.8816s0002, Araha.12970s0005, Araha.9917s0004, Araha.21295s0002, Araha.13567s0004, Araha.28926s0004, Araha.10424s0001, Araha.4978s0001, Araha.1272s0010, Araha.1790s0007, Araha.3415s0004, Araha.6332s0004, Araha.0420s0002, Araha.27262s0001, Araha.2556s0004, Araha.18448s0004, Araha.9059s0003, Araha.35193s0001, Araha.0740s0007, Araha.45621s0001, Araha.10310s0006, Araha.18846s0005, Araha.0684s0004,
Araha.4056s0003, Araha.2258s0022, Araha.40216s0003, Araha.0138s0013, Araha.3842s0007, Araha.12076s0003, Araha.38509s0002, Araha.33985s0005, Araha.17470s0002, Araha.10499s0009, Araha.70558s0001, Araha.1964s0002, Araha.54322s0004, Araha.8703s0008, Araha.13232s0001, Araha.11408s0002, Araha.69440s0002, Araha.4881s0012, Araha.0100s0001, Araha.3224s0006, Araha.17420s0009, Araha.17420s0010, Araha.22085s0007, Araha.1283s0002, Araha.2296s0011,
Araha.4378s0003, Araha.6095s0003, Araha.15452s0002, Araha.29384s0001, Araha.22000s0002, Araha.14635s0001, Araha.4619s0002, Araha.17897s0005, Araha.10135s0003, Araha.1164s0012, Araha.11753s0004, Araha.20764s0001, Araha.11700s0001, Araha.1744s0010, Araha.13267s0002, Araha.8306s0022, Araha.23785s0002, Araha.23444s0001, Araha.4249s0020, Araha.7834s0007, Araha.0569s0005, Araha.7513s0018, Araha.23980s0002, Araha.29023s0002, Araha.16573s0002,
Araha.32473s0003, Araha.4504s0004, Araha.11756s0071, Araha.7188s0010, Araha.11433s0002, Araha.14034s0004, Araha.12408s0001, Araha.37204s0001, Araha.6366s0010, Araha.18459s0017, Araha.18459s0009, Araha.6152s0007, Araha.4197s0014, Araha.3015s0005, Araha.5154s0004, Araha.9061s0006, Araha.26107s0001, Araha.18756s0005, Araha.0253s0003, Araha.10518s0005, Araha.18479s0012, Araha.8705s0003, Araha.0579s0004, Araha.14378s0007, Araha.4235s0021,
Araha.3015s0004, Araha.14840s0003, Araha.10780s0003, Araha.51737s0002, Araha.11312s0003, Araha.4931s0006, Araha.31158s0004, Araha.32519s0001, Araha.10914s0024, Araha.12964s0002, Araha.15695s0003, Araha.12619s0010, Araha.24789s0006, Araha.7024s0010, Araha.10616s0007, Araha.12995s0001, Araha.7747s0005, Araha.20073s0007, Araha.4092s0015, Araha.22304s0002, Araha.2759s0007, Araha.3055s0006, Araha.0661s0001, Araha.3597s0004, Araha.10168s0002,
Araha.12263s0004, Araha.29531s0010, Araha.9705s0001, Araha.18756s0011, Araha.2637s0019, Araha.36352s0002, Araha.4168s0005, Araha.6040s0005, Araha.0138s0015, Araha.18229s0003, Araha.7562s0016, Araha.4765s0006, Araha.7299s0001, Araha.21147s0008, Araha.35247s0005, Araha.5235s0003, Araha.3067s0004, Araha.27096s0006, Araha.1196s0005, Araha.19413s0001, Araha.29078s0001, Araha.4229s0014, Araha.24263s0001, Araha.25144s0002, Araha.5004s0004,
Araha.39510s0002, Araha.10294s0030, Araha.0129s0004, Araha.13521s0002, Araha.18316s0001, Araha.1407s0027, Araha.3105s0028, Araha.4378s0004, Araha.5498s0024, Araha.1682s0001, Araha.3111s0009, Araha.14402s0006, Araha.18750s0007, Araha.2296s0022, Araha.5682s0002, Araha.6292s0001, Araha.2597s0028, Araha.30365s0004, Araha.7747s0004, Araha.6502s0005, Araha.16488s0010, Araha.11756s0399, Araha.5204s0012, Araha.18276s0002, Araha.14366s0001,
Araha.12520s0007, Araha.6249s0003, Araha.5675s0002, Araha.1610s0030, Araha.3931s0002, Araha.3199s0009, Araha.4260s0006, Araha.1277s0002, Araha.11756s0019, Araha.4416s0003, Araha.38918s0005, Araha.6790s0009, Araha.23435s0008, Araha.21372s0006, Araha.1561s0003, Araha.2004s0005, Araha.6051s0001, Araha.14017s0001, Araha.44253s0001, Araha.1164s0005, Araha.7784s0001, Araha.15719s0007, Araha.48336s0004, Araha.21335s0007, Araha.10415s0009,
Araha.3415s0005, Araha.25117s0001, Araha.12090s0004, Araha.8175s0003, Araha.12827s0001, Araha.3403s0010, Araha.18939s0002, Araha.15447s0005, Araha.27695s0002, Araha.17241s0003, Araha.12224s0003, Araha.8689s0003, Araha.29402s0001, Araha.5488s0001, Araha.6046s0002, Araha.5854s0002, Araha.6997s0002, Araha.8306s0018, Araha.12776s0005, Araha.7812s0001, Araha.1388s0006, Araha.1272s0006, Araha.5004s0005, Araha.4092s0021, Araha.3405s0001,
Araha.29831s0002
